Organism: Glossina morsitans morsitans. Proteins placed by automatic annotation (unreviewed entries).

Sub-pathway: D-glyceraldehyde 3-phosphate and beta-D-fructose 6-phosphate from D-ribose 5-phosphate and D-xylulose 5-phosphate (non-oxidative stage)
Step 2 of 3: transaldolase (EC 2.2.1.2). Genes: D3TRA4
  D-sedoheptulose 7-phosphate + D-glyceraldehyde 3-phosphate = D-erythrose 4-phosphate + beta-D-fructose 6-phosphate [RHEA:17053]

Sub-pathway: D-ribulose 5-phosphate from D-glucose 6-phosphate (oxidative stage)
Step 2 of 3: 6-phosphogluconolactonase (EC 3.1.1.31). Genes: D3TS19, GMOY009387 (A0A1B0G7U8)
  6-phospho-D-glucono-1,5-lactone + H2O = 6-phospho-D-gluconate + H(+) [RHEA:12556]
Step 3 of 3: phosphogluconate dehydrogenase (NADP(+)-dependent, decarboxylating) (EC 1.1.1.44). Genes: D3TML0
  6-phospho-D-gluconate + NADP(+) = D-ribulose 5-phosphate + CO2 + NADPH [RHEA:10116]

Not placed at a step:
Other members. Genes: GMOY001649 (A0A1B0FDH1), GMOY004530 (A0A1B0FZN4), GMOY011971 (A0A1B0GFA0)

Pathway: pentose phosphate pathway (carbohydrate degradation) in Glossina morsitans morsitans.
